Organism: Glycine max
Source: MapMan bin assignment (PLAZA 5.0)

Genes assigned to this bin (14):
LOC100781864 LOC102660002 LOC100777574 Glyma.12G176000 LOC100811978 LOC100797935 LOC100306209 LOC100799362 LOC100776677 LOC100819340 LOC100784540 LOC100776144 LOC100810249 LOC106797392

MapMan bin: Photosynthesis > carbon dioxide-bicarbonate interconversion > alpha-type carbonic anhydrase
Identifier: 1.5.1
Parent bin: Photosynthesis > carbon dioxide-bicarbonate interconversion
